Organism: Methyloligella halotolerans. Proteins placed by automatic annotation (unreviewed entries).

Sub-pathway: XMP from IMP
Step 1 of 1: IMP dehydrogenase (EC 1.1.1.205). Genes: guaB (A7A08_02653, A0A1E2RWL9)
  IMP + NAD(+) + H2O = XMP + NADH + H(+) [RHEA:11708]

Pathway: XMP biosynthesis via de novo pathway (purine metabolism) in Methyloligella halotolerans.
